Lipopolysaccharide biosynthesis - Myroides profundi
KEGG pathway mpw00540
Organism: Myroides profundi (Prokaryotes > Bacteria > Bacteroidota > Myroides)
Genes are placed on KEGG's reference pathway by orthology. The organism may not use every step.
Class: Metabolism > Glycan biosynthesis and metabolism

Lipopolysaccharide (LPS) is the major component of the outer membrane of Gram-negative bacteria consisting of three domains: a hydrophobic anchor called lipid A, a non-repeating core oligosaccharide (OS) and a repetitive glycan polymer called O-antigen or O-polysaccharide (O-PS). The enzymes for the biosynthesis of lipid A are well conserved among Gram-negative bacterial species. The core OS connecting lipid A with O-antigen is divided into inner and outer parts. Five core types, K-12 and R1-R4, are identified in Escherichia coli, with the common inner part composed of Kdo (ketodeoxyoctulosonic acid) and Hep (heptose) residues and the outer part made of various sugar residues. O-antigen is the most variable part used for serotyping of pathogenic Escherichia coli, where about 170 types are known. All three domains are involved in toxicity, pathogenicity, antimicrobial resistance and other activities.

KDO2-lipid A biosynthesis, Raetz pathway, LpxL-LpxM type (module M00060, partly present):
Step 1: UDP-N-acetyl-alpha-D-glucosamine => UDP-3-O-(3-hydroxytetradecanoyl)-N-acetylglucosamine. (3R)-3-Hydroxytetradecanoyl-[acyl-carrier protein] + UDP-N-acetyl-alpha-D-glucosamine <=> Acyl-carrier protein + UDP-3-O-(3-hydroxytetradecanoyl)-N-acetylglucosamine (R04567, EC 2.3.1.129). Catalysed by UDP-N-acetylglucosamine acyltransferase: MPR_1720.
Step 2: UDP-3-O-(3-hydroxytetradecanoyl)-N-acetylglucosamine => UDP-3-O-(3-hydroxytetradecanoyl)-D-glucosamine. UDP-3-O-(3-hydroxytetradecanoyl)-N-acetylglucosamine + H2O <=> UDP-3-O-(3-hydroxytetradecanoyl)-D-glucosamine + Acetate (R04587, EC 3.5.1.108). Catalysed by UDP-3-O-[3-hydroxymyristoyl] N-acetylglucosamine deacetylase / 3-hydroxyacyl-[acyl-carrier-protein] dehydratase: MPR_1719.
Step 3: UDP-3-O-(3-hydroxytetradecanoyl)-D-glucosamine => UDP-2,3-bis(3-hydroxytetradecanoyl)glucosamine. UDP-3-O-(3-hydroxytetradecanoyl)-D-glucosamine + (3R)-3-Hydroxytetradecanoyl-[acyl-carrier protein] <=> UDP-2,3-bis(3-hydroxytetradecanoyl)glucosamine + Acyl-carrier protein (R04550, EC 2.3.1.191). Catalysed by UDP-3-O-[3-hydroxymyristoyl] glucosamine N-acyltransferase: MPR_2418, MPR_1718, MPR_1722.
Step 4: UDP-2,3-bis(3-hydroxytetradecanoyl)glucosamine => Lipid X. UDP-2,3-bis(3-hydroxytetradecanoyl)glucosamine + H2O <=> UMP + Lipid X (R04549, EC 3.6.1.54). Catalysed by UDP-2,3-diacylglucosamine hydrolase: MPR_0250.
Step 5: UDP-2,3-bis(3-hydroxytetradecanoyl)glucosamine + Lipid X => Lipid A disaccharide. UDP-2,3-bis(3-hydroxytetradecanoyl)glucosamine + Lipid X <=> UDP + Lipid A disaccharide (R04606, EC 2.4.1.182). Catalysed by lipid-A-disaccharide synthase: MPR_0373.
Step 6: Lipid A disaccharide => 2,3,2'3'-Tetrakis(3-hydroxytetradecanoyl)-D-glucosaminyl-1,6-beta-D-glucosamine 1,4'-bisphosphate. ATP + Lipid A disaccharide <=> ADP + 2,3,2'3'-Tetrakis(3-hydroxytetradecanoyl)-D-glucosaminyl-1,6-beta-D-glucosamine 1,4'-bisphosphate (R04657, EC 2.7.1.130). Catalysed by tetraacyldisaccharide 4'-kinase: MPR_0990.
Step 7: 2,3,2'3'-Tetrakis(3-hydroxytetradecanoyl)-D-glucosaminyl-1,6-beta-D-glucosamine 1,4'-bisphosphate => 3-Deoxy-D-manno-octulosonyl-lipid IV(A). 2,3,2'3'-Tetrakis(3-hydroxytetradecanoyl)-D-glucosaminyl-1,6-beta-D-glucosamine 1,4'-bisphosphate + CMP-3-deoxy-D-manno-octulosonate <=> 3-Deoxy-D-manno-octulosonyl-lipid IV(A) + CMP (R04658, EC 2.4.99.12). Catalysed by 3-deoxy-D-manno-octulosonic-acid transferase: MPR_0607.
Step 8: 3-Deoxy-D-manno-octulosonyl-lipid IV(A) => KDO2-lipid IVA. 3-Deoxy-D-manno-octulosonyl-lipid IV(A) + CMP-3-deoxy-D-manno-octulosonate <=> KDO2-lipid IVA + CMP (R05074, EC 2.4.99.13). Catalysed by 3-deoxy-D-manno-octulosonic-acid transferase: MPR_0607.
Step 9: KDO2-lipid IVA => Lauroyl-KDO2-lipid IV(A). Dodecanoyl-[acyl-carrier protein] + KDO2-lipid IVA <=> Lauroyl-KDO2-lipid IV(A) + Acyl-carrier protein (R05146, EC 2.3.1.241). Catalysed by Kdo2-lipid IVA lauroyltransferase/acyltransferase: MPR_1822, MPR_2511.
Step 10: Lauroyl-KDO2-lipid IV(A) => KDO2-lipid A. Reaction R05075. No gene is listed for this step.

Further reactions:
- D-Arabinose 5-phosphate => 3-Deoxy-D-manno-octulosonate 8-phosphate. 3-Deoxy-D-manno-octulosonate 8-phosphate + Orthophosphate <=> Phosphoenolpyruvate + D-Arabinose 5-phosphate + H2O (R03254, EC 2.5.1.55). Catalysed by 2-dehydro-3-deoxyphosphooctonate aldolase (KDO 8-P synthase): MPR_1982.
- 3-Deoxy-D-manno-octulosonate 8-phosphate => 3-Deoxy-D-manno-octulosonate. 3-Deoxy-D-manno-octulosonate 8-phosphate + H2O <=> 3-Deoxy-D-manno-octulosonate + Orthophosphate (R03350, EC 3.1.3.45). Catalysed by 3-deoxy-D-manno-octulosonate 8-phosphate phosphatase (KDO 8-P phosphatase): MPR_1161.
- 3-Deoxy-D-manno-octulosonate => CMP-3-deoxy-D-manno-octulosonate. CTP + 3-Deoxy-D-manno-octulosonate <=> Diphosphate + CMP-3-deoxy-D-manno-octulosonate (R03351, EC 2.7.7.38). Catalysed by 3-deoxy-manno-octulosonate cytidylyltransferase (CMP-KDO synthetase): MPR_2539.
- Octadecanoyl-[acyl-carrier protein] + H. pylori KDO2-lipid IVA <=> Stearoyl-KDO2-lipid IVA + Acyl-carrier protein (R12193, EC 2.3.1.-). Catalysed by Kdo2-lipid IVA lauroyltransferase/acyltransferase: MPR_1822, MPR_2511.
- D-Arabinose 5-phosphate <=> D-Ribulose 5-phosphate (R01530, EC 5.3.1.13). Catalysed by arabinose-5-phosphate isomerase: MPR_2929.
- 3-Deoxy-D-manno-octulosonyl-lipid IV(A) + CMP-3-deoxy-D-manno-octulosonate <=> Di[3-deoxy-D-manno-octulosonyl]-lipid IV(A) + CMP (R06285, EC 2.4.99.13). Catalysed by 3-deoxy-D-manno-octulosonic-acid transferase: MPR_0607.

Other genes on the map:
- MPR_3638: hypothetical protein [K02847; EC 2.4.99.26]
